1-deoxy-D-xylulose 5-phosphate biosynthesis in Astragalus trimestris

Class: Metabolic intermediate biosynthesis. Proteins placed by automatic annotation (unreviewed entries).

Sub-pathway: 1-deoxy-D-xylulose 5-phosphate from D-glyceraldehyde 3-phosphate and pyruvate
Step 1 of 1: 1-deoxy-D-xylulose-5-phosphate synthase (EC 2.2.1.7). Genes: A0A075EAT7
  D-glyceraldehyde 3-phosphate + pyruvate + H(+) = 1-deoxy-D-xylulose 5-phosphate + CO2 [RHEA:12605]
